MapMan bin: RNA biosynthesis > RNA polymerase II-dependent transcription > transcription co-activation > SAGA complex > SPT recruitment module > component ADA1
Species: Phyllostachys edulis
Database: MapMan bin assignment (PLAZA 5.0)
Identifier: 15.3.4.3.3.2
Parent bin: RNA biosynthesis > RNA polymerase II-dependent transcription > transcription co-activation > SAGA complex > SPT recruitment module

Genes assigned to this bin (12):
PH02Gene00432, PH02Gene09021, PH02Gene09558, PH02Gene09807, PH02Gene10472, PH02Gene17798, PH02Gene18897, PH02Gene27160, PH02Gene34913, PH02Gene35162, PH02Gene40474, PH02Gene43286
